Tyrosine metabolism - Mycobacterium stomatepiae
KEGG pathway msto00350
Organism: Mycobacterium stomatepiae (Prokaryotes > Bacteria > Actinomycetota > Mycobacterium)
Genes are placed on KEGG's reference pathway by orthology. The organism may not use every step.
Class: Metabolism > Amino acid metabolism

Reactions:
- L-Tyrosine <=> 3-(4-Hydroxyphenyl)pyruvate. L-Tyrosine + 2-Oxoglutarate <=> 3-(4-Hydroxyphenyl)pyruvate + L-Glutamate (R00734, EC 2.6.1.9). Catalysed by histidinol-phosphate aminotransferase: MSTO_01470, hisC (MSTO_11100), MSTO_28360, pat (MSTO_41300).
- Homogentisate => 4-Maleylacetoacetate. Homogentisate + Oxygen <=> 4-Maleylacetoacetate (R02519, EC 1.13.11.5). Catalysed by homogentisate 1,2-dioxygenase: hmgA_1 (MSTO_22270), hmgA_2 (MSTO_59900).
- Tyramine => 4-Hydroxyphenylacetaldehyde. Tyramine + H2O + Oxygen <=> 4-Hydroxyphenylacetaldehyde + Ammonia + Hydrogen peroxide (R02382, EC 1.4.3.4). Catalysed by monoamine oxidase: aofH (MSTO_22750), MSTO_51730.
- 4-Hydroxyphenylacetaldehyde => 4-Hydroxyphenylethanol. 4-Hydroxyphenylethanol + NAD+ <=> 4-Hydroxyphenylacetaldehyde + NADH + H+ (R04304, EC 1.1.1.90). Catalysed by aryl-alcohol dehydrogenase: MSTO_53170.
- 2,4-Dihydroxyhept-2-enedioate => Succinate semialdehyde. Succinate semialdehyde + Pyruvate <=> 2,4-Dihydroxyhept-2-enedioate (R01647, EC 4.1.2.52). Catalysed by 4-hydroxy-2-oxoheptanedioate aldolase: MSTO_35780.
- Succinate semialdehyde => Succinate. Succinate semialdehyde + NAD+ + H2O <=> Succinate + NADH + H+ (R00713, EC 1.2.1.16). Catalysed by succinate-semialdehyde dehydrogenase / glutarate-semialdehyde dehydrogenase: gabD1 (MSTO_34710).
- Succinate semialdehyde => Succinate. Succinate semialdehyde + NADP+ + H2O <=> Succinate + NADPH + H+ (R00714, EC 1.2.1.16, 1.2.1.79). Catalysed by succinate-semialdehyde dehydrogenase / glutarate-semialdehyde dehydrogenase: gabD1.
- Dopamine => 3,4-Dihydroxyphenylacetaldehyde. Dopamine + H2O + Oxygen <=> 3,4-Dihydroxyphenylacetaldehyde + Ammonia + Hydrogen peroxide (R04300, EC 1.4.3.4). Catalysed by monoamine oxidase: aofH, MSTO_51730.
- 3-Methoxytyramine => 3-Methoxy-4-hydroxyphenylacetaldehyde. 3-Methoxytyramine + H2O + Oxygen <=> 3-Methoxy-4-hydroxyphenylacetaldehyde + Hydrogen peroxide + Ammonia (R04890, EC 1.4.3.4). Catalysed by monoamine oxidase: aofH, MSTO_51730.
- L-Noradrenaline => 3,4-Dihydroxymandelaldehyde. L-Noradrenaline + H2O + Oxygen <=> 3,4-Dihydroxymandelaldehyde + Ammonia + Hydrogen peroxide (R02532, EC 1.4.3.4). Catalysed by monoamine oxidase: aofH, MSTO_51730.
- L-Normetanephrine => 3-Methoxy-4-hydroxyphenylglycolaldehyde. L-Normetanephrine + H2O + Oxygen <=> 3-Methoxy-4-hydroxyphenylglycolaldehyde + Ammonia + Hydrogen peroxide (R04893, EC 1.4.3.4). Catalysed by monoamine oxidase: aofH, MSTO_51730.
- L-Adrenaline => 3,4-Dihydroxymandelaldehyde. L-Adrenaline + H2O + Oxygen <=> 3,4-Dihydroxymandelaldehyde + Methylamine + Hydrogen peroxide (R02919, EC 1.4.3.4). Catalysed by monoamine oxidase: aofH, MSTO_51730.
- L-Metanephrine => 3-Methoxy-4-hydroxyphenylglycolaldehyde. L-Metanephrine + H2O + Oxygen <=> 3-Methoxy-4-hydroxyphenylglycolaldehyde + Hydrogen peroxide + Methylamine (R04894, EC 1.4.3.4). Catalysed by monoamine oxidase: aofH, MSTO_51730.
- 3,4-Dihydroxyphenylethyleneglycol <=> 3,4-Dihydroxymandelaldehyde. 3,4-Dihydroxyphenylethyleneglycol + NAD+ <=> 3,4-Dihydroxymandelaldehyde + NADH + H+ (R04880, EC 1.1.1.1). Catalysed by S-(hydroxymethyl)glutathione dehydrogenase / alcohol dehydrogenase: adhB (MSTO_45790); alcohol dehydrogenase, propanol-preferring: adhA (MSTO_07300), MSTO_09550, MSTO_20170, MSTO_60150.
